L-arginine biosynthesis in Saccharothrix ecbatanensis

Class: Amino-acid biosynthesis. Proteins placed by automatic annotation (unreviewed entries).

Sub-pathway: N(2)-acetyl-L-ornithine from L-glutamate
Step 1 of 4: amino-acid N-acetyltransferase (EC 2.3.1.1); glutamate N-acetyltransferase (EC 2.3.1.35). Genes: argJ (F4560_004587, A0A7W9HN42)
  L-glutamate + acetyl-CoA = N-acetyl-L-glutamate + CoA + H(+) [RHEA:24292]
  N(2)-acetyl-L-ornithine + L-glutamate = N-acetyl-L-glutamate + L-ornithine [RHEA:15349]
Step 2 of 4: acetylglutamate kinase (EC 2.7.2.8). Genes: argB (F4560_004586, A0A7W9HMV6)
  N-acetyl-L-glutamate + ATP = N-acetyl-L-glutamyl 5-phosphate + ADP [RHEA:14629]
Step 3 of 4: N-acetyl-gamma-glutamyl-phosphate reductase (EC 1.2.1.38). Genes: argC (F4560_004588, A0A7W9M2B2)
  N-acetyl-L-glutamate 5-semialdehyde + phosphate + NADP(+) = N-acetyl-L-glutamyl 5-phosphate + NADPH + H(+) [RHEA:21588]
Step 4 of 4: acetylornithine transaminase (EC 2.6.1.11). Genes: argD (F4560_004585, A0A7W9HM47)
  N(2)-acetyl-L-ornithine + 2-oxoglutarate = N-acetyl-L-glutamate 5-semialdehyde + L-glutamate [RHEA:18049]

Sub-pathway: carbamoyl phosphate from bicarbonate
Step 1 of 1: carbamoyl-phosphate synthase (glutamine-hydrolyzing) (EC 6.3.5.5). Genes: carA (F4560_004236, A0A7W9HLE5)
  hydrogencarbonate + L-glutamine + 2 ATP + H2O = carbamoyl phosphate + L-glutamate + 2 ADP + phosphate + 2 H(+) [RHEA:18633]
  L-glutamine + H2O = L-glutamate + NH4(+) [RHEA:15889]
Step 1 of 1: carbamoyl-phosphate synthase (glutamine-hydrolyzing) (EC 6.3.5.5); carbamoyl-phosphate synthase (ammonia) (EC 6.3.4.16). Genes: carB (F4560_004235, A0A7W9HLD9)
  hydrogencarbonate + L-glutamine + 2 ATP + H2O = carbamoyl phosphate + L-glutamate + 2 ADP + phosphate + 2 H(+) [RHEA:18633]
  hydrogencarbonate + NH4(+) + 2 ATP = carbamoyl phosphate + 2 ADP + phosphate + 2 H(+) [RHEA:18029]

Sub-pathway: L-arginine from L-ornithine and carbamoyl phosphate
Step 2 of 3: argininosuccinate synthase (EC 6.3.4.5). Genes: argG (F4560_001295, A0A7W9HFX0), argG (F4560_004582, A0A7W9HM46)
  L-citrulline + L-aspartate + ATP = 2-(N(omega)-L-arginino)succinate + AMP + diphosphate + H(+) [RHEA:10932]
Step 3 of 3: argininosuccinate lyase (EC 4.3.2.1). Genes: argH (F4560_004581, A0A7W9HM19)
  2-(N(omega)-L-arginino)succinate = fumarate + L-arginine [RHEA:24020]

Not placed at a step:
Other members. Genes: argR (F4560_004583, A0A7W9HME2)
